# Pentose and glucuronate interconversions - Dichomitus squalens
KEGG pathway dsq00040
Organism: Dichomitus squalens (Eukaryotes > Fungi > Basidiomycetes > Agaricomycetes)
Genes are placed on KEGG's reference pathway by orthology. The organism may not use every step.
Class: Metabolism > Carbohydrate metabolism

[Pectin degradation (module M00081, complete in this genome)]
1) Pectin => Pectate. Pectin + n H2O <=> n Methanol + Pectate (R02362, EC 3.1.1.11). Catalysed by pectinesterase: DICSQDRAFT_176670, DICSQDRAFT_201381.
2) Pectate => Digalacturonate. Pectate + H2O <=> Digalacturonate + Pectate (R02360, EC 3.2.1.15). Catalysed by polygalacturonase: DICSQDRAFT_201374, DICSQDRAFT_154984.
3) Digalacturonate => D-Galacturonate. Digalacturonate + H2O <=> 2 D-Galacturonate (R07413, EC 3.2.1.67). Catalysed by galacturan 1,4-alpha-galacturonidase: DICSQDRAFT_150803, DICSQDRAFT_201361, DICSQDRAFT_105455, DICSQDRAFT_62163.

[Galacturonate degradation, fungi, galacturonate => glycerol (module M00630, partly present)]
1) D-Galacturonate => L-Galactonate. L-Galactonate + NADP+ <=> D-Galacturonate + NADPH + H+ (R07676, EC 1.1.1.-). Catalysed by D-galacturonate reductase: DICSQDRAFT_130864. Alternatively: L-Galactonate + NAD+ <=> D-Galacturonate + NADH + H+ (R10565, EC 1.1.1.-). Catalysed by D-galacturonate reductase: DICSQDRAFT_130864.
2) L-Galactonate => 2-Dehydro-3-deoxy-L-galactonate. Reaction R10532. No gene is listed for this step.
3) 2-Dehydro-3-deoxy-L-galactonate => L-Glyceraldehyde. Reaction R10550. No gene is listed for this step.
4) L-Glyceraldehyde => Glycerol. L-Glyceraldehyde + NADPH + H+ <=> Glycerol + NADP+ (R10563, EC 1.1.1.372). Catalysed by L-glyceraldehyde reductase: DICSQDRAFT_107106.

[Further reactions]
UDP-glucose <=> UDP-glucuronate. UDP-glucose + H2O + 2 NAD+ <=> UDP-glucuronate + 2 NADH + 2 H+ (R00286, EC 1.1.1.22). Catalysed by UDPglucose 6-dehydrogenase: DICSQDRAFT_180555.
D-Glucuronate <=> L-Gulonate. L-Gulonate + NADP+ <=> D-Glucuronate + NADPH + H+ (R01481, EC 1.1.1.2). Catalysed by alcohol dehydrogenase (NADP+): DICSQDRAFT_91809.
Xylitol <=> D-Xylulose. Xylitol + NAD+ <=> D-Xylulose + NADH + H+ (R01896, EC 1.1.1.14, 1.1.1.9). Catalysed by L-iditol 2-dehydrogenase: DICSQDRAFT_108881; D-xylulose reductase: DICSQDRAFT_86636, DICSQDRAFT_136749.
D-Xylulose <=> D-Xylulose 5-phosphate. ATP + D-Xylulose <=> ADP + D-Xylulose 5-phosphate (R01639, EC 2.7.1.17). Catalysed by xylulokinase: DICSQDRAFT_178837, DICSQDRAFT_105004.
D-Glucose 1-phosphate => UDP-glucose. UTP + D-Glucose 1-phosphate <=> Diphosphate + UDP-glucose (R00289, EC 2.7.7.9). Catalysed by UTP--glucose-1-phosphate uridylyltransferase: DICSQDRAFT_98806, DICSQDRAFT_124399.
Xylitol <=> D-Xylose. Xylitol + NADP+ <=> D-Xylose + NADPH + H+ (R01431, EC 1.1.1.307, 1.1.1.431). Catalysed by D-xylose reductase: DICSQDRAFT_95722, DICSQDRAFT_152560.
D-Xylose => Xylitol. Xylitol + NAD+ <=> D-Xylose + NADH + H+ (R09477, EC 1.1.1.307, 1.1.1.430). Catalysed by D-xylose reductase: DICSQDRAFT_95722, DICSQDRAFT_152560.
Pectate => D-Galacturonate. Pectate + H2O <=> D-Galacturonate + Pectate (R01982, EC 3.2.1.15, 3.2.1.67). Catalysed by polygalacturonase: DICSQDRAFT_201374, DICSQDRAFT_154984; galacturan 1,4-alpha-galacturonidase: DICSQDRAFT_150803, DICSQDRAFT_201361, DICSQDRAFT_105455, DICSQDRAFT_62163.
2-Dehydro-3-deoxy-D-gluconate <=> (4S)-4,6-Dihydroxy-2,5-dioxohexanoate. 2-Dehydro-3-deoxy-D-gluconate + NAD+ <=> (4S)-4,6-Dihydroxy-2,5-dioxohexanoate + NADH + H+ (R01542, EC 1.1.1.127). Catalysed by 2-dehydro-3-deoxy-D-gluconate 5-dehydrogenase: DICSQDRAFT_108886.
D-Ribulose 5-phosphate <=> D-Xylulose 5-phosphate (R01529, EC 5.1.3.1). Catalysed by ribulose-phosphate 3-epimerase: DICSQDRAFT_123463.
D-Ribulose <=> D-Ribulose 5-phosphate. ATP + D-Ribulose <=> ADP + D-Ribulose 5-phosphate (R01526, EC 2.7.1.47). Catalysed by D-ribulokinase: DICSQDRAFT_103615.
D-Arabitol <=> D-Xylulose. D-Arabitol + NADP+ <=> D-Xylulose + NADPH + H+ (R07143, EC 1.1.1.287). Catalysed by D-arabinitol dehydrogenase (NADP+): DICSQDRAFT_181925, DICSQDRAFT_162455, DICSQDRAFT_54950, DICSQDRAFT_179082.
D-Arabitol <=> D-Ribulose. D-Arabitol + NADP+ <=> D-Ribulose + NADPH + H+ (R07144, EC 1.1.1.287). Catalysed by D-arabinitol dehydrogenase (NADP+): DICSQDRAFT_181925, DICSQDRAFT_162455, DICSQDRAFT_54950, DICSQDRAFT_179082.

[Modules complete in this genome]
Pectin degradation (M00081)
